Organism: Eragrostis tef
Source: PlantRegMap
Method: promoter scan with the factor's binding motif, no further support

Genes with the motif in their promoter (205):
maker-scaffold2617-snap-gene-0.63, maker-scaffold4194-snap-gene-2.39, maker-scaffold2301-augustus-gene-1.48, maker-scaffold5804-augustus-gene-0.46, maker-scaffold1490-augustus-gene-2.38, maker-scaffold1285-augustus-gene-0.27, augustus_masked-scaffold2966-abinit-gene-0.9, maker-scaffold6033-snap-gene-0.29, maker-scaffold9543-augustus-gene-0.28, maker-scaffold8989-snap-gene-0.1, maker-scaffold11114-augustus-gene-0.51, snap_masked-scaffold632-abinit-gene-0.29, maker-scaffold3496-snap-gene-0.42, maker-scaffold781-augustus-gene-1.36, maker-scaffold5558-augustus-gene-0.19, augustus_masked-scaffold214-abinit-gene-1.10, augustus_masked-scaffold2194-abinit-gene-1.8, snap_masked-scaffold8372-abinit-gene-0.15, maker-scaffold6412-snap-gene-0.26, maker-scaffold4295-snap-gene-0.40, maker-scaffold3795-augustus-gene-1.57, maker-scaffold6707-augustus-gene-1.20, maker-scaffold409-snap-gene-2.58, maker-scaffold2422-snap-gene-2.48, maker-scaffold17177-snap-gene-0.4,
maker-scaffold2086-snap-gene-0.33, maker-scaffold3210-snap-gene-1.40, maker-scaffold3668-augustus-gene-1.40, maker-scaffold317-snap-gene-0.34, maker-scaffold7880-snap-gene-0.29, snap_masked-scaffold3851-abinit-gene-2.16, maker-scaffold8069-augustus-gene-0.11, maker-scaffold7170-snap-gene-0.33, maker-scaffold7400-augustus-gene-0.13, maker-scaffold214-snap-gene-2.66, maker-scaffold396-augustus-gene-2.18, maker-scaffold426-snap-gene-1.47, maker-scaffold1101-augustus-gene-0.26, maker-scaffold686-augustus-gene-0.44, maker-scaffold4897-snap-gene-0.25, maker-scaffold1934-augustus-gene-1.42, maker-scaffold3528-augustus-gene-0.12, maker-scaffold3126-snap-gene-0.43, maker-scaffold5565-snap-gene-1.17, augustus_masked-scaffold3096-abinit-gene-1.0, snap_masked-scaffold6412-abinit-gene-0.15, maker-scaffold1946-snap-gene-0.47, maker-scaffold1981-augustus-gene-0.27, maker-scaffold927-snap-gene-0.24, maker-scaffold1751-snap-gene-0.31,
maker-scaffold4443-augustus-gene-1.21, augustus_masked-scaffold1811-abinit-gene-0.4, maker-scaffold137-augustus-gene-0.28, snap_masked-scaffold4155-abinit-gene-0.6, snap_masked-scaffold4655-abinit-gene-0.17, maker-scaffold7349-snap-gene-1.49, snap_masked-scaffold21-abinit-gene-3.24, maker-scaffold5315-snap-gene-1.27, augustus_masked-scaffold1288-abinit-gene-0.4, maker-scaffold5539-snap-gene-0.39, maker-scaffold2070-snap-gene-0.46, augustus_masked-scaffold6066-abinit-gene-0.7, maker-scaffold442-augustus-gene-1.38, snap_masked-C8480515-abinit-gene-0.0, maker-scaffold1214-augustus-gene-1.23, maker-scaffold722-augustus-gene-0.34, maker-scaffold155-snap-gene-1.21, maker-scaffold4568-snap-gene-0.7, snap_masked-scaffold4037-abinit-gene-1.23, maker-scaffold3560-snap-gene-2.40, maker-scaffold8444-augustus-gene-1.21, maker-scaffold14935-augustus-gene-0.17, maker-scaffold7148-snap-gene-0.31, maker-scaffold2575-augustus-gene-1.22, maker-scaffold4926-augustus-gene-0.29,
maker-scaffold5202-snap-gene-0.47, maker-scaffold4653-snap-gene-0.12, maker-scaffold5411-augustus-gene-0.21, maker-scaffold8810-augustus-gene-0.35, maker-scaffold3167-augustus-gene-1.51, maker-scaffold1813-snap-gene-1.33, maker-scaffold3849-snap-gene-0.22, augustus_masked-scaffold5794-abinit-gene-0.1, augustus_masked-scaffold2577-abinit-gene-0.2, maker-scaffold3737-snap-gene-1.14, maker-scaffold1292-snap-gene-0.34, maker-scaffold3824-augustus-gene-0.13, snap_masked-scaffold1850-abinit-gene-1.28, maker-scaffold2443-augustus-gene-4.40, augustus_masked-scaffold4806-abinit-gene-0.6, snap_masked-scaffold984-abinit-gene-2.6, maker-scaffold10839-augustus-gene-0.21, maker-scaffold6551-augustus-gene-0.27, maker-scaffold84-snap-gene-0.47, maker-scaffold2737-snap-gene-2.17, maker-scaffold11071-augustus-gene-0.26, maker-scaffold9107-augustus-gene-0.15, maker-scaffold10236-snap-gene-0.46, maker-scaffold8136-snap-gene-0.19, maker-scaffold7162-snap-gene-0.25,
maker-scaffold11886-augustus-gene-0.9, maker-scaffold2067-augustus-gene-1.29, maker-scaffold4547-augustus-gene-2.37, maker-scaffold5588-snap-gene-0.23, augustus_masked-scaffold2243-abinit-gene-0.4, maker-scaffold2561-snap-gene-0.34, maker-scaffold3092-augustus-gene-1.21, maker-scaffold4797-snap-gene-0.30, maker-scaffold2592-snap-gene-0.20, maker-scaffold2201-augustus-gene-0.31, maker-scaffold465-augustus-gene-0.23, snap_masked-scaffold4322-abinit-gene-0.6, maker-scaffold404-augustus-gene-2.40, maker-scaffold3761-augustus-gene-0.40, maker-scaffold2475-augustus-gene-0.29, maker-scaffold7773-snap-gene-0.34, augustus_masked-scaffold803-abinit-gene-1.5, maker-scaffold2018-augustus-gene-0.19, maker-scaffold3854-snap-gene-0.41, maker-scaffold11926-snap-gene-0.29, maker-scaffold3280-augustus-gene-1.35, maker-scaffold2894-augustus-gene-0.29, maker-scaffold441-snap-gene-1.38, maker-scaffold12064-snap-gene-0.19, maker-scaffold5153-augustus-gene-0.41,
maker-scaffold105-augustus-gene-6.34, augustus_masked-scaffold4557-abinit-gene-1.5, maker-scaffold919-snap-gene-0.26, maker-scaffold1058-augustus-gene-0.8, maker-scaffold8050-snap-gene-0.39, maker-scaffold766-snap-gene-0.52, maker-scaffold48-snap-gene-2.52, snap_masked-scaffold990-abinit-gene-0.22, maker-scaffold1899-augustus-gene-1.29, snap_masked-scaffold2727-abinit-gene-0.12, maker-scaffold2435-augustus-gene-1.28, maker-scaffold3829-augustus-gene-0.46, maker-scaffold1147-snap-gene-0.25, maker-scaffold265-augustus-gene-0.7, augustus_masked-scaffold4270-abinit-gene-1.5, maker-scaffold5225-augustus-gene-0.20, maker-scaffold571-augustus-gene-0.18, maker-scaffold616-snap-gene-2.60, maker-scaffold4087-augustus-gene-0.29, maker-scaffold2550-augustus-gene-0.41, maker-scaffold10282-snap-gene-0.1, maker-scaffold3323-snap-gene-1.59, maker-scaffold13666-augustus-gene-0.44, snap_masked-scaffold854-abinit-gene-0.24, maker-scaffold225-augustus-gene-0.39,
maker-scaffold6319-augustus-gene-0.25, maker-scaffold1510-augustus-gene-0.29, maker-scaffold6153-augustus-gene-0.40, maker-scaffold5841-augustus-gene-1.41, maker-scaffold1643-snap-gene-0.27, maker-scaffold907-snap-gene-0.36, maker-scaffold10605-augustus-gene-0.22, maker-scaffold17719-snap-gene-0.7, maker-scaffold7017-snap-gene-0.30, maker-scaffold389-augustus-gene-2.41, maker-scaffold447-augustus-gene-0.14, maker-scaffold250-augustus-gene-0.25, maker-scaffold2938-snap-gene-1.65, maker-scaffold10638-augustus-gene-0.43, snap_masked-scaffold5811-abinit-gene-0.13, maker-scaffold8741-snap-gene-0.23, augustus_masked-scaffold2179-abinit-gene-1.0, maker-scaffold9643-augustus-gene-0.14, maker-scaffold11034-augustus-gene-0.32, snap_masked-scaffold5394-abinit-gene-0.19, maker-scaffold1376-augustus-gene-1.29, maker-scaffold988-augustus-gene-1.42, maker-scaffold1344-snap-gene-1.52, maker-scaffold1639-augustus-gene-1.16, maker-scaffold426-augustus-gene-1.32,
maker-scaffold209-augustus-gene-0.28, maker-scaffold10582-augustus-gene-0.23, maker-scaffold3524-snap-gene-0.24, maker-scaffold8939-augustus-gene-0.18, maker-scaffold9640-augustus-gene-0.28, maker-scaffold3211-augustus-gene-0.29, maker-scaffold10380-snap-gene-0.43, maker-scaffold21-augustus-gene-4.38, maker-scaffold960-augustus-gene-1.30, maker-scaffold6204-snap-gene-0.1, augustus_masked-scaffold10916-abinit-gene-0.7, maker-scaffold5377-augustus-gene-0.20, maker-scaffold5645-augustus-gene-0.17, maker-scaffold4663-snap-gene-0.34, maker-scaffold4523-augustus-gene-0.37, maker-scaffold12935-augustus-gene-0.21, maker-scaffold18308-snap-gene-0.1, maker-scaffold3328-augustus-gene-0.27, maker-scaffold8308-augustus-gene-0.3, maker-scaffold3140-augustus-gene-2.13, maker-scaffold974-augustus-gene-0.44, maker-scaffold2802-snap-gene-0.28, snap_masked-scaffold1744-abinit-gene-0.20, augustus_masked-scaffold643-abinit-gene-0.5, maker-scaffold1275-snap-gene-1.37,
snap_masked-scaffold4339-abinit-gene-1.4, maker-scaffold4414-snap-gene-1.5, maker-scaffold968-snap-gene-0.34, maker-scaffold8012-snap-gene-0.34, maker-scaffold2933-snap-gene-0.34

Regulon: maker-scaffold3949-snap-gene-0.30 targets
